L-proline biosynthesis in Flavobacterium psychrotolerans

Class: Amino-acid biosynthesis. Proteins placed by automatic annotation (unreviewed entries).

Sub-pathway: L-glutamate 5-semialdehyde from L-glutamate
Step 1 of 2: glutamate 5-kinase (EC 2.7.2.11). Genes: proB (DB895_05560, A0A2U1JLZ8)
  L-glutamate + ATP = L-glutamyl 5-phosphate + ADP [RHEA:14877]
Step 2 of 2: glutamate-5-semialdehyde dehydrogenase (EC 1.2.1.41). Genes: proA (DB895_05565, A0A2U1JLM8)
  L-glutamate 5-semialdehyde + phosphate + NADP(+) = L-glutamyl 5-phosphate + NADPH + H(+) [RHEA:19541]

Sub-pathway: L-proline from L-glutamate 5-semialdehyde
Step 1 of 1: pyrroline-5-carboxylate reductase (EC 1.5.1.2). Genes: proC (DB895_07820, A0A2U1JJ93)
  L-proline + NAD(+) = (S)-1-pyrroline-5-carboxylate + NADH + 2 H(+) [RHEA:14105]
  L-proline + NADP(+) = (S)-1-pyrroline-5-carboxylate + NADPH + 2 H(+) [RHEA:14109]

Not placed at a step:
Other members. Genes: rocD (DB895_00960, A0A2U1JR03)
